Fatty acid degradation - Equus caballus (horse)
KEGG pathway ecb00071
Organism: Equus caballus (horse) (Eukaryotes > Animals > Mammals > Perissodactyla)
Genes are placed on KEGG's reference pathway by orthology. The organism may not use every step.
Class: Metabolism > Lipid metabolism

beta-Oxidation (module M00087, complete in this genome):
(1) Palmitoyl-CoA => trans-Hexadec-2-enoyl-CoA. Palmitoyl-CoA + FAD <=> trans-Hexadec-2-enoyl-CoA + FADH2 (R01279, EC 1.3.3.6, 1.3.8.7, 1.3.8.8, 1.3.8.9). Catalysed by acyl-CoA oxidase: ACOX1 (100051466), ACOX3 (100056690); acyl-CoA dehydrogenase: ACADM (100067343); long-chain-acyl-CoA dehydrogenase: ACADL (100066893); very long chain acyl-CoA dehydrogenase: ACADVL (100061583).
(2) trans-Hexadec-2-enoyl-CoA <=> (S)-3-Hydroxyhexadecanoyl-CoA. (S)-3-Hydroxyhexadecanoyl-CoA <=> trans-Hexadec-2-enoyl-CoA + H2O (R04738, EC 4.2.1.17). Catalysed by enoyl-CoA hydratase: ECHS1 (100066748); enoyl-CoA hydratase / 3-hydroxyacyl-CoA dehydrogenase / 3,2-trans-enoyl-CoA isomerase: EHHADH (100067714); enoyl-CoA hydratase / long-chain 3-hydroxyacyl-CoA dehydrogenase: HADHA (100071381).
(3) (S)-3-Hydroxyhexadecanoyl-CoA <=> 3-Oxopalmitoyl-CoA. (S)-3-Hydroxyhexadecanoyl-CoA + NAD+ <=> 3-Oxopalmitoyl-CoA + NADH + H+ (R04737, EC 1.1.1.211, 1.1.1.35). Catalysed by 3-hydroxyacyl-CoA dehydrogenase: HADH (100072956); enoyl-CoA hydratase / 3-hydroxyacyl-CoA dehydrogenase / 3,2-trans-enoyl-CoA isomerase: EHHADH; enoyl-CoA hydratase / long-chain 3-hydroxyacyl-CoA dehydrogenase: HADHA.
(4) 3-Oxopalmitoyl-CoA <=> Tetradecanoyl-CoA + Acetyl-CoA. Tetradecanoyl-CoA + Acetyl-CoA <=> CoA + 3-Oxopalmitoyl-CoA (R03991, EC 2.3.1.16). Catalysed by acetyl-CoA acyltransferase 2: ACAA2 (100069345); acetyl-CoA acyltransferase: HADHB (100071371); acetyl-CoA acyltransferase 1: ACAA1 (100050082).
(5) Tetradecanoyl-CoA => trans-Tetradec-2-enoyl-CoA. Tetradecanoyl-CoA + FAD <=> trans-Tetradec-2-enoyl-CoA + FADH2 (R03990, EC 1.3.3.6, 1.3.8.7, 1.3.8.8, 1.3.8.9). Catalysed by acyl-CoA oxidase: ACOX1, ACOX3; acyl-CoA dehydrogenase: ACADM; long-chain-acyl-CoA dehydrogenase: ACADL; very long chain acyl-CoA dehydrogenase: ACADVL.
(6) trans-Tetradec-2-enoyl-CoA <=> (S)-3-Hydroxytetradecanoyl-CoA. (S)-3-Hydroxytetradecanoyl-CoA <=> trans-Tetradec-2-enoyl-CoA + H2O (R04740, EC 4.2.1.17). Catalysed by enoyl-CoA hydratase: ECHS1; enoyl-CoA hydratase / 3-hydroxyacyl-CoA dehydrogenase / 3,2-trans-enoyl-CoA isomerase: EHHADH; enoyl-CoA hydratase / long-chain 3-hydroxyacyl-CoA dehydrogenase: HADHA.
(7) (S)-3-Hydroxytetradecanoyl-CoA <=> 3-Oxotetradecanoyl-CoA. (S)-3-Hydroxytetradecanoyl-CoA + NAD+ <=> 3-Oxotetradecanoyl-CoA + NADH (R04739, EC 1.1.1.211, 1.1.1.35). Catalysed by 3-hydroxyacyl-CoA dehydrogenase: HADH; enoyl-CoA hydratase / 3-hydroxyacyl-CoA dehydrogenase / 3,2-trans-enoyl-CoA isomerase: EHHADH; enoyl-CoA hydratase / long-chain 3-hydroxyacyl-CoA dehydrogenase: HADHA.
(8) 3-Oxotetradecanoyl-CoA <=> Lauroyl-CoA + Acetyl-CoA. Lauroyl-CoA + Acetyl-CoA <=> CoA + 3-Oxotetradecanoyl-CoA (R03858, EC 2.3.1.16). Catalysed by acetyl-CoA acyltransferase 2: ACAA2; acetyl-CoA acyltransferase: HADHB; acetyl-CoA acyltransferase 1: ACAA1.
(9) Lauroyl-CoA => 2-trans-Dodecenoyl-CoA. Lauroyl-CoA + FAD <=> 2-trans-Dodecenoyl-CoA + FADH2 (R03857, EC 1.3.3.6, 1.3.8.7, 1.3.8.8). Catalysed by acyl-CoA oxidase: ACOX1, ACOX3; acyl-CoA dehydrogenase: ACADM; long-chain-acyl-CoA dehydrogenase: ACADL.
(10) 2-trans-Dodecenoyl-CoA <=> (S)-3-Hydroxydodecanoyl-CoA. (S)-3-Hydroxydodecanoyl-CoA <=> 2-trans-Dodecenoyl-CoA + H2O (R04170, EC 4.2.1.17). Catalysed by enoyl-CoA hydratase: ECHS1; enoyl-CoA hydratase / 3-hydroxyacyl-CoA dehydrogenase / 3,2-trans-enoyl-CoA isomerase: EHHADH; enoyl-CoA hydratase / long-chain 3-hydroxyacyl-CoA dehydrogenase: HADHA.
(11) (S)-3-Hydroxydodecanoyl-CoA <=> 3-Oxododecanoyl-CoA. (S)-3-Hydroxydodecanoyl-CoA + NAD+ <=> 3-Oxododecanoyl-CoA + NADH + H+ (R04741, EC 1.1.1.211, 1.1.1.35). Catalysed by 3-hydroxyacyl-CoA dehydrogenase: HADH; enoyl-CoA hydratase / 3-hydroxyacyl-CoA dehydrogenase / 3,2-trans-enoyl-CoA isomerase: EHHADH; enoyl-CoA hydratase / long-chain 3-hydroxyacyl-CoA dehydrogenase: HADHA.
(12) 3-Oxododecanoyl-CoA <=> Decanoyl-CoA + Acetyl-CoA. Decanoyl-CoA + Acetyl-CoA <=> CoA + 3-Oxododecanoyl-CoA (R04742, EC 2.3.1.16). Catalysed by acetyl-CoA acyltransferase 2: ACAA2; acetyl-CoA acyltransferase: HADHB; acetyl-CoA acyltransferase 1: ACAA1.
(13) Decanoyl-CoA => trans-Dec-2-enoyl-CoA. Decanoyl-CoA + FAD <=> trans-Dec-2-enoyl-CoA + FADH2 (R04754, EC 1.3.3.6, 1.3.8.7, 1.3.8.8). Catalysed by acyl-CoA oxidase: ACOX1, ACOX3; acyl-CoA dehydrogenase: ACADM; long-chain-acyl-CoA dehydrogenase: ACADL.
(14) trans-Dec-2-enoyl-CoA <=> (S)-Hydroxydecanoyl-CoA. (S)-Hydroxydecanoyl-CoA <=> trans-Dec-2-enoyl-CoA + H2O (R04744, EC 4.2.1.17). Catalysed by enoyl-CoA hydratase: ECHS1; enoyl-CoA hydratase / 3-hydroxyacyl-CoA dehydrogenase / 3,2-trans-enoyl-CoA isomerase: EHHADH; enoyl-CoA hydratase / long-chain 3-hydroxyacyl-CoA dehydrogenase: HADHA.
(15) (S)-Hydroxydecanoyl-CoA <=> 3-Oxodecanoyl-CoA. (S)-Hydroxydecanoyl-CoA + NAD+ <=> 3-Oxodecanoyl-CoA + NADH + H+ (R04743, EC 1.1.1.211, 1.1.1.35). Catalysed by 3-hydroxyacyl-CoA dehydrogenase: HADH; enoyl-CoA hydratase / 3-hydroxyacyl-CoA dehydrogenase / 3,2-trans-enoyl-CoA isomerase: EHHADH; enoyl-CoA hydratase / long-chain 3-hydroxyacyl-CoA dehydrogenase: HADHA.
(16) 3-Oxodecanoyl-CoA <=> Octanoyl-CoA + Acetyl-CoA. Octanoyl-CoA + Acetyl-CoA <=> CoA + 3-Oxodecanoyl-CoA (R03778, EC 2.3.1.16). Catalysed by acetyl-CoA acyltransferase 2: ACAA2; acetyl-CoA acyltransferase: HADHB; acetyl-CoA acyltransferase 1: ACAA1.
(17) Octanoyl-CoA => trans-Oct-2-enoyl-CoA. Octanoyl-CoA + FAD <=> trans-Oct-2-enoyl-CoA + FADH2 (R03777, EC 1.3.3.6, 1.3.8.7, 1.3.8.8). Catalysed by acyl-CoA oxidase: ACOX1, ACOX3; acyl-CoA dehydrogenase: ACADM; long-chain-acyl-CoA dehydrogenase: ACADL.
(18) trans-Oct-2-enoyl-CoA <=> (S)-3-Hydroxyoctanoyl-CoA. (S)-3-Hydroxyoctanoyl-CoA <=> trans-Oct-2-enoyl-CoA + H2O (R04746, EC 4.2.1.17). Catalysed by enoyl-CoA hydratase: ECHS1; enoyl-CoA hydratase / 3-hydroxyacyl-CoA dehydrogenase / 3,2-trans-enoyl-CoA isomerase: EHHADH; enoyl-CoA hydratase / long-chain 3-hydroxyacyl-CoA dehydrogenase: HADHA.
(19) (S)-3-Hydroxyoctanoyl-CoA <=> 3-Oxooctanoyl-CoA. (S)-3-Hydroxyoctanoyl-CoA + NAD+ <=> 3-Oxooctanoyl-CoA + NADH + H+ (R04745, EC 1.1.1.211, 1.1.1.35). Catalysed by 3-hydroxyacyl-CoA dehydrogenase: HADH; enoyl-CoA hydratase / 3-hydroxyacyl-CoA dehydrogenase / 3,2-trans-enoyl-CoA isomerase: EHHADH; enoyl-CoA hydratase / long-chain 3-hydroxyacyl-CoA dehydrogenase: HADHA.
(20) 3-Oxooctanoyl-CoA <=> Hexanoyl-CoA + Acetyl-CoA. Hexanoyl-CoA + Acetyl-CoA <=> CoA + 3-Oxooctanoyl-CoA (R04747, EC 2.3.1.16). Catalysed by acetyl-CoA acyltransferase 2: ACAA2; acetyl-CoA acyltransferase: HADHB; acetyl-CoA acyltransferase 1: ACAA1.
(21) Hexanoyl-CoA => trans-Hex-2-enoyl-CoA. Hexanoyl-CoA + FAD <=> trans-Hex-2-enoyl-CoA + FADH2 (R04751, EC 1.3.3.6, 1.3.8.1, 1.3.8.5, 1.3.8.7, 1.3.8.8). Catalysed by acyl-CoA oxidase: ACOX1, ACOX3; butyryl-CoA dehydrogenase: ACADS (100147113); acyl-CoA dehydrogenase: ACADM; long-chain-acyl-CoA dehydrogenase: ACADL; short-chain 2-methylacyl-CoA dehydrogenase: ACADSB (100057998).
(22) trans-Hex-2-enoyl-CoA <=> (S)-Hydroxyhexanoyl-CoA. (S)-Hydroxyhexanoyl-CoA <=> trans-Hex-2-enoyl-CoA + H2O (R04749, EC 4.2.1.17). Catalysed by enoyl-CoA hydratase: ECHS1; enoyl-CoA hydratase / 3-hydroxyacyl-CoA dehydrogenase / 3,2-trans-enoyl-CoA isomerase: EHHADH; enoyl-CoA hydratase / long-chain 3-hydroxyacyl-CoA dehydrogenase: HADHA.
(23) (S)-Hydroxyhexanoyl-CoA <=> 3-Oxohexanoyl-CoA. (S)-Hydroxyhexanoyl-CoA + NAD+ <=> 3-Oxohexanoyl-CoA + NADH + H+ (R04748, EC 1.1.1.211, 1.1.1.35). Catalysed by 3-hydroxyacyl-CoA dehydrogenase: HADH; enoyl-CoA hydratase / 3-hydroxyacyl-CoA dehydrogenase / 3,2-trans-enoyl-CoA isomerase: EHHADH; enoyl-CoA hydratase / long-chain 3-hydroxyacyl-CoA dehydrogenase: HADHA.
(24) 3-Oxohexanoyl-CoA <=> Butanoyl-CoA + Acetyl-CoA. Acetyl-CoA + Butanoyl-CoA <=> CoA + 3-Oxohexanoyl-CoA (R01177, EC 2.3.1.16, 2.3.1.9). Catalysed by acetyl-CoA C-acetyltransferase: ACAT2 (100058892), ACAT1 (100069718); acetyl-CoA acyltransferase 2: ACAA2; acetyl-CoA acyltransferase: HADHB; acetyl-CoA acyltransferase 1: ACAA1.
(25) Butanoyl-CoA => Crotonoyl-CoA. Butanoyl-CoA + FAD <=> FADH2 + Crotonoyl-CoA (R01175, EC 1.3.3.6, 1.3.8.1, 1.3.8.7). Catalysed by acyl-CoA oxidase: ACOX1, ACOX3; butyryl-CoA dehydrogenase: ACADS; acyl-CoA dehydrogenase: ACADM; short-chain 2-methylacyl-CoA dehydrogenase: ACADSB.
(26) Crotonoyl-CoA <=> (S)-3-Hydroxybutanoyl-CoA. (S)-3-Hydroxybutanoyl-CoA <=> Crotonoyl-CoA + H2O (R03026, EC 4.2.1.17). Catalysed by enoyl-CoA hydratase: ECHS1; enoyl-CoA hydratase / 3-hydroxyacyl-CoA dehydrogenase / 3,2-trans-enoyl-CoA isomerase: EHHADH; enoyl-CoA hydratase / long-chain 3-hydroxyacyl-CoA dehydrogenase: HADHA.
(27) (S)-3-Hydroxybutanoyl-CoA <=> Acetoacetyl-CoA. (S)-3-Hydroxybutanoyl-CoA + NAD+ <=> Acetoacetyl-CoA + NADH + H+ (R01975, EC 1.1.1.35). Catalysed by 3-hydroxyacyl-CoA dehydrogenase: HADH; enoyl-CoA hydratase / 3-hydroxyacyl-CoA dehydrogenase / 3,2-trans-enoyl-CoA isomerase: EHHADH.
(28) Acetoacetyl-CoA <=> Acetyl-CoA. 2 Acetyl-CoA <=> CoA + Acetoacetyl-CoA (R00238, EC 2.3.1.16, 2.3.1.9). Catalysed by acetyl-CoA C-acetyltransferase: ACAT2, ACAT1; acetyl-CoA acyltransferase 2: ACAA2; acetyl-CoA acyltransferase: HADHB; acetyl-CoA acyltransferase 1: ACAA1.

Further reactions:
* Hexadecanoic acid <=> Palmitoyl-CoA. ATP + Hexadecanoic acid + CoA <=> AMP + Palmitoyl-CoA + Diphosphate (R01280, EC 6.2.1.3). Catalysed by long-chain-fatty-acid---CoA ligase: ACSL4 (100054459), ACSL3 (100056656), ACSL1 (100057925), ACSL5 (100059190), ACSL6 (100063361); long-chain-fatty-acid---CoA ligase: ACSBG1 (100050272), ACSBG2 (100065344).
* L-Palmitoylcarnitine => Palmitoyl-CoA. Palmitoyl-CoA + L-Carnitine <=> CoA + L-Palmitoylcarnitine (R01923, EC 2.3.1.21). Catalysed by carnitine O-palmitoyltransferase 1, liver isoform: CPT1A (100009716); carnitine O-palmitoyltransferase 2: CPT2 (100061061); carnitine O-palmitoyltransferase 1, muscle isoform: CPT1B (100055438); carnitine O-palmitoyltransferase 1, brain isoform: CPT1C (100056027).
* Glutaryl-CoA => Crotonoyl-CoA. Glutaryl-CoA + FAD <=> FADH2 + Crotonoyl-CoA + CO2 (R02487, EC 1.3.8.6). Catalysed by glutaryl-CoA dehydrogenase: GCDH (100063310).
* cis,cis-3,6-Dodecadienoyl-CoA <=> trans,cis-Lauro-2,6-dienoyl-CoA (R04756, EC 5.3.3.8). Catalysed by enoyl-CoA hydratase / 3-hydroxyacyl-CoA dehydrogenase / 3,2-trans-enoyl-CoA isomerase: EHHADH; Delta3-Delta2-enoyl-CoA isomerase: ECI1 (100068292); Delta3-Delta2-enoyl-CoA isomerase: ECI2 (100059161).
* Primary alcohol <=> Aldehyde. Primary alcohol + NAD+ <=> Aldehyde + NADH + H+ (R00623, EC 1.1.1.1). Catalysed by S-(hydroxymethyl)glutathione dehydrogenase / alcohol dehydrogenase: ADH5 (111772846); alcohol dehydrogenase 1/7: ADH1S (100034175), ADH1E (100034242); alcohol dehydrogenase 6: 111772843, 111772844; alcohol dehydrogenase 4: ADH4B (111772842), ADH4A (111772845).
* Aldehyde <=> Fatty acid. Aldehyde + NAD+ + H2O <=> Fatty acid + NADH + H+ (R00631, EC 1.2.1.3). Catalysed by aldehyde dehydrogenase (NAD+): ALDH1B1 (100055111), ALDH16A1 (100055479), ALDH2 (100057622), ALDH3A2 (100073165); aldehyde dehydrogenase family 9 member A1: ALDH9A1 (100060577); aldehyde dehydrogenase family 7 member A1: ALDH7A1 (100063766).
* Fatty acid => omega-Hydroxy fatty acid. Fatty acid + Oxygen + [Reduced NADPH---hemoprotein reductase] <=> omega-Hydroxy fatty acid + [Oxidized NADPH---hemoprotein reductase] + H2O (R01348, EC 1.14.14.80). Catalysed by long-chain fatty acid omega-monooxygenase: CYP2U1 (100072967); long-chain fatty acid omega-monooxygenase: 100064020, 100064092.

Modules complete in this genome:
* beta-Oxidation, acyl-CoA synthesis (M00086)
* beta-Oxidation (M00087)
